Tricarboxylic acid cycle in Pseudoduganella namucuonensis

Class: Carbohydrate metabolism. Proteins placed by automatic annotation (unreviewed entries).

Sub-pathway: (S)-malate from fumarate
Step 1 of 1: fumarate hydratase (EC 4.2.1.2). Genes: fumC (SAMN05216552_1007133, A0A1I7I6E3)
  (S)-malate = fumarate + H2O [RHEA:12460]

Sub-pathway: isocitrate from oxaloacetate
Step 1 of 2: citrate synthase (unknown stereospecificity) (EC 2.3.3.16); citrate (Si)-synthase (EC 2.3.3.1). Genes: SAMN05216552_10263 (A0A1I7LBQ3)
  oxaloacetate + acetyl-CoA + H2O = citrate + CoA + H(+) [RHEA:16845]
Step 1 of 2: citrate synthase (unknown stereospecificity) (EC 2.3.3.16); citrate (Si)-synthase (EC 2.3.3.1); 2-methylcitrate synthase (EC 2.3.3.5). Genes: SAMN05216552_104336 (A0A1I7LYH2)
  oxaloacetate + acetyl-CoA + H2O = citrate + CoA + H(+) [RHEA:16845]
  propanoyl-CoA + oxaloacetate + H2O = (2S,3S)-2-methylcitrate + CoA + H(+) [RHEA:23780]
Step 2 of 2: aconitate hydratase (EC 4.2.1.3). Genes: SAMN05216552_1009187 (A0A1I7IZK3), SAMN05216552_101942 (A0A1I7KSH4)
  citrate = D-threo-isocitrate [RHEA:10336]
Step 2 of 2: aconitate hydratase (EC 4.2.1.3); 2-methylisocitrate dehydratase (EC 4.2.1.99). Genes: SAMN05216552_103377 (A0A1I7LNN9)
  citrate = D-threo-isocitrate [RHEA:10336]
  (2S,3R)-3-hydroxybutane-1,2,3-tricarboxylate = 2-methyl-cis-aconitate + H2O [RHEA:17941]

Sub-pathway: succinate from succinyl-CoA (ligase route)
Step 1 of 1: succinate--CoA ligase (ADP-forming) (EC 6.2.1.5); succinate--CoA ligase (GDP-forming) (EC 6.2.1.4). Genes: sucD (SAMN05216552_101786, A0A1I7KK34), sucC (SAMN05216552_101785, A0A1I7KK88)
  succinate + ATP + CoA = succinyl-CoA + ADP + phosphate [RHEA:17661]
  GTP + succinate + CoA = succinyl-CoA + GDP + phosphate [RHEA:22120]

Not placed at a step:
Other members. Genes: SAMN05216552_1012179 (A0A1I7JRB6)
